One subsystem of EMBL GEMs Streptomyces acidiscabies 84 104, a genome-scale metabolic model of Streptomyces acidiscabies 84 104: 8 reactions and 2 genes.
The model file names no subsystems; reactions are grouped by the subsystem or pathway that their identifiers have in BiGG, VMH, KEGG or MetaCyc, so a group may be only a fragment of its pathway.

1. FMN dependent monooxygenase  ethanesulfonate
   O2 + Ethanesulfonate + Flavin mononucleotide reduced => Acetaldehyde + FMN + H+ + H2O + Sulfite  (cytosol)
   Genes: ACSCB5_RS45395

2. Sulfite reductase  NADPH2, EC 1.8.1.2
   4 H+ + 3 NADPH + Sulfite => 3 H2O + Hydrogen sulfide + 3 NADP+  (cytosol)
   Genes: ACSCB5_RS42025

3. FmnRD dependent monooxygenase  methanesulfonate
   Methanesulfonate + O2 + Flavin mononucleotide reduced => Formaldehyde + FMN + H+ + H2O + Sulfite  (cytosol)
   Genes: ACSCB5_RS45395

4. FMN dependent monooxygenase  butanesulfonate
   O2 + Butanesulfonate + Flavin mononucleotide reduced => Butanal + FMN + H+ + H2O + Sulfite  (cytosol)
   Genes: ACSCB5_RS45395

5. FMN dependent monooxygenase  hexanesulfonate
   O2 + Flavin mononucleotide reduced + Hexanesulfonate => FMN + H+ + H2O + Sulfite + Hexanal  (cytosol)
   Genes: ACSCB5_RS45395

6. FMN dependent monooxygenase  taurine
   O2 + Taurine + Flavin mononucleotide reduced => FMN + H+ + H2O + Sulfite + Aminoacetaldehyde  (cytosol)
   Genes: ACSCB5_RS45395

7. FMN dependent monooxygenase  sulfoacetate
   O2 + Flavin mononucleotide reduced + Sulfoacetate => FMN + Glyoxylate + H+ + H2O + Sulfite  (cytosol)
   Genes: ACSCB5_RS45395

8. FMN dependent monooxygenase  isethionate
   O2 + Flavin mononucleotide reduced + Isethionate => FMN + Glycolaldehyde + H+ + H2O + Sulfite  (cytosol)
   Genes: ACSCB5_RS45395

Genes: ACSCB5_RS45395, ACSCB5_RS42025

Subsystem: Phosphate and sulfur